Chlorophyll degradation in Gossypium hirsutum

Class: Porphyrin-containing compound metabolism. Proteins placed by automatic annotation (unreviewed entries).

Member: chlorophyllase (EC 3.1.1.14). Genes: LOC107887126 (A0A1U8HS24)
  a chlorophyll + H2O = a chlorophyllide + phytol + H(+) [RHEA:19605]
Other members. Genes: LOC107914870 (A0A1U8KA97), LOC107940220 (A0A1U8MUC5)
